A KEGG organism pathway
Organism: Limulus polyphemus (Atlantic horseshoe crab) (Eukaryotes > Animals > other Arthropods > Chelicerates)
Derived from the reference map by orthology, which does not show that the pathway is active here.

## Reaction sequence 1 (genes listed for only part of it)
1) 5-Phospho-alpha-D-ribose 1-diphosphate + L-Glutamine => 5-Phosphoribosylamine. 5-Phosphoribosylamine + Diphosphate + L-Glutamate <=> L-Glutamine + 5-Phospho-alpha-D-ribose 1-diphosphate + H2O (R01072, EC 2.4.2.14). Catalysed by amidophosphoribosyltransferase: 106471937.
2) 5-Phosphoribosylamine => 5'-Phosphoribosylglycinamide. ATP + 5-Phosphoribosylamine + Glycine <=> ADP + Orthophosphate + 5'-Phosphoribosylglycinamide (R04144, EC 6.3.4.13). Catalysed by phosphoribosylamine--glycine ligase / phosphoribosylglycinamide formyltransferase / phosphoribosylformylglycinamidine cyclo-ligase: Gart (106464511).
3) 5'-Phosphoribosylglycinamide => 5'-Phosphoribosyl-N-formylglycinamide. 10-Formyltetrahydrofolate + 5'-Phosphoribosylglycinamide <=> Tetrahydrofolate + 5'-Phosphoribosyl-N-formylglycinamide (R04325, EC 2.1.2.2). Catalysed by phosphoribosylamine--glycine ligase / phosphoribosylglycinamide formyltransferase / phosphoribosylformylglycinamidine cyclo-ligase: Gart.
4) 5'-Phosphoribosyl-N-formylglycinamide => 2-(Formamido)-N1-(5'-phosphoribosyl)acetamidine. ATP + 5'-Phosphoribosyl-N-formylglycinamide + L-Glutamine + H2O <=> ADP + Orthophosphate + 2-(Formamido)-N1-(5'-phosphoribosyl)acetamidine + L-Glutamate (R04463, EC 6.3.5.3). Catalysed by phosphoribosylformylglycinamidine synthase: Pfas (106460389).
5) 2-(Formamido)-N1-(5'-phosphoribosyl)acetamidine => Aminoimidazole ribotide. ATP + 2-(Formamido)-N1-(5'-phosphoribosyl)acetamidine <=> ADP + Orthophosphate + Aminoimidazole ribotide (R04208, EC 6.3.3.1). Catalysed by phosphoribosylamine--glycine ligase / phosphoribosylglycinamide formyltransferase / phosphoribosylformylglycinamidine cyclo-ligase: Gart.
6) Aminoimidazole ribotide => 5-Carboxyamino-1-(5-phospho-D-ribosyl)imidazole. Reaction R07404. No gene is listed for this step.
7) 5-Carboxyamino-1-(5-phospho-D-ribosyl)imidazole <=> 1-(5-Phospho-D-ribosyl)-5-amino-4-imidazolecarboxylate. Reaction R07405. No gene is listed for this step.
- Alternative to steps 6-7: Aminoimidazole ribotide <=> 1-(5-Phospho-D-ribosyl)-5-amino-4-imidazolecarboxylate. 1-(5-Phospho-D-ribosyl)-5-amino-4-imidazolecarboxylate <=> Aminoimidazole ribotide + CO2 (R04209, EC 4.1.1.21). Catalysed by phosphoribosylaminoimidazole carboxylase / phosphoribosylaminoimidazole-succinocarboxamide synthase: Paics (106471938).
8) 1-(5-Phospho-D-ribosyl)-5-amino-4-imidazolecarboxylate <=> 1-(5'-Phosphoribosyl)-5-amino-4-(N-succinocarboxamide)-imidazole. ATP + 1-(5-Phospho-D-ribosyl)-5-amino-4-imidazolecarboxylate + L-Aspartate <=> ADP + Orthophosphate + 1-(5'-Phosphoribosyl)-5-amino-4-(N-succinocarboxamide)-imidazole (R04591, EC 6.3.2.6). Catalysed by phosphoribosylaminoimidazole carboxylase / phosphoribosylaminoimidazole-succinocarboxamide synthase: Paics.
9) 1-(5'-Phosphoribosyl)-5-amino-4-(N-succinocarboxamide)-imidazole <=> 1-(5'-Phosphoribosyl)-5-amino-4-imidazolecarboxamide. 1-(5'-Phosphoribosyl)-5-amino-4-(N-succinocarboxamide)-imidazole <=> Fumarate + 1-(5'-Phosphoribosyl)-5-amino-4-imidazolecarboxamide (R04559, EC 4.3.2.2). Catalysed by adenylosuccinate lyase: Adsl (106462305).
10) 1-(5'-Phosphoribosyl)-5-amino-4-imidazolecarboxamide => 1-(5'-Phosphoribosyl)-5-formamido-4-imidazolecarboxamide. 10-Formyltetrahydrofolate + 1-(5'-Phosphoribosyl)-5-amino-4-imidazolecarboxamide <=> Tetrahydrofolate + 1-(5'-Phosphoribosyl)-5-formamido-4-imidazolecarboxamide (R04560, EC 2.1.2.3). Catalysed by phosphoribosylaminoimidazolecarboxamide formyltransferase / IMP cyclohydrolase: 106474288.
11) 1-(5'-Phosphoribosyl)-5-formamido-4-imidazolecarboxamide <=> IMP. IMP + H2O <=> 1-(5'-Phosphoribosyl)-5-formamido-4-imidazolecarboxamide (R01127, EC 3.5.4.10). Catalysed by phosphoribosylaminoimidazolecarboxamide formyltransferase / IMP cyclohydrolase: 106474288.

## Reaction sequence 2
1) IMP => N6-(1,2-Dicarboxyethyl)-AMP. GTP + IMP + L-Aspartate <=> GDP + Orthophosphate + N6-(1,2-Dicarboxyethyl)-AMP (R01135, EC 6.3.4.4). Catalysed by adenylosuccinate synthase: Adss (106467750).
2) N6-(1,2-Dicarboxyethyl)-AMP => AMP. N6-(1,2-Dicarboxyethyl)-AMP <=> Fumarate + AMP (R01083, EC 4.3.2.2). Catalysed by adenylosuccinate lyase: Adsl.
3) AMP <=> ADP. ATP + AMP <=> 2 ADP (R00127, EC 2.7.4.3). Catalysed by adenylate kinase: 106459840, Ak2 (106463442), 106473870; adenylate kinase: 106458376, 106473880. Alternatively: Nucleoside triphosphate + AMP <=> NDP + ADP (R00333, EC 2.7.4.10). Catalysed by nucleoside-triphosphate--adenylate kinase: 106470721, 106474269.
4) ADP <=> ATP. ATP + NDP <=> ADP + Nucleoside triphosphate (R00331, EC 2.7.4.6). Catalysed by nucleoside-diphosphate kinase: 106467743, nmdyn-D7 (106470498), 106473054, 106477330.

## Reaction sequence 3
1) IMP => Xanthosine 5'-phosphate. IMP + NAD+ + H2O <=> Xanthosine 5'-phosphate + NADH + H+ (R01130, EC 1.1.1.205). Catalysed by IMP dehydrogenase: 106462730, 106473131.
2) Xanthosine 5'-phosphate => GMP. ATP + Xanthosine 5'-phosphate + Ammonia <=> AMP + Diphosphate + GMP (R01230, EC 6.3.5.2). Catalysed by GMP synthase (glutamine-hydrolysing): bur (106457909), 106459702. Alternatively: ATP + Xanthosine 5'-phosphate + L-Glutamine + H2O <=> AMP + Diphosphate + GMP + L-Glutamate (R01231, EC 6.3.5.2). Catalysed by GMP synthase (glutamine-hydrolysing): bur, 106459702.
3) GMP <=> GDP. ATP + GMP <=> ADP + GDP (R00332, EC 2.7.4.8). Catalysed by guanylate kinase: 106457910, 106473615, 106476566.
4) GDP <=> GTP. ATP + GDP <=> ADP + GTP (R00330, EC 2.7.4.6). Catalysed by nucleoside-diphosphate kinase: 106467743, nmdyn-D7, 106473054, 106477330.

## Reaction sequence 4
1) ADP => dADP. dADP + Thioredoxin disulfide + H2O <=> Thioredoxin + ADP (R02017, EC 1.17.4.1). Catalysed by ribonucleoside-diphosphate reductase subunit M1: RnrL (106464367); ribonucleoside-diphosphate reductase subunit M2: 106470144, 106472549, 106473940.
2) dADP <=> dATP. ATP + dADP <=> ADP + dATP (R01137, EC 2.7.4.6). Catalysed by nucleoside-diphosphate kinase: 106467743, nmdyn-D7, 106473054, 106477330.
3) New starting compound: GDP => dGDP. dGDP + Thioredoxin disulfide + H2O <=> GDP + Thioredoxin (R02019, EC 1.17.4.1). Catalysed by ribonucleoside-diphosphate reductase subunit M1: RnrL; ribonucleoside-diphosphate reductase subunit M2: 106470144, 106472549, 106473940.
4) dGDP <=> dGTP. ATP + dGDP <=> ADP + dGTP (R01857, EC 2.7.4.6). Catalysed by nucleoside-diphosphate kinase: 106467743, nmdyn-D7, 106473054, 106477330.
5) New starting compound: CDP => dCDP. dCDP + Thioredoxin disulfide + H2O <=> Thioredoxin + CDP (R02024, EC 1.17.4.1). Catalysed by ribonucleoside-diphosphate reductase subunit M1: RnrL; ribonucleoside-diphosphate reductase subunit M2: 106470144, 106472549, 106473940.
6) dCDP => dCTP. ATP + dCDP <=> ADP + dCTP (R02326, EC 2.7.4.6). Catalysed by nucleoside-diphosphate kinase: 106467743, nmdyn-D7, 106473054, 106477330.
7) New starting compound: UDP => dUDP. dUDP + Thioredoxin disulfide + H2O <=> Thioredoxin + UDP (R02018, EC 1.17.4.1). Catalysed by ribonucleoside-diphosphate reductase subunit M1: RnrL; ribonucleoside-diphosphate reductase subunit M2: 106470144, 106472549, 106473940.
8) dUDP => dUTP. ATP + dUDP <=> ADP + dUTP (R02331, EC 2.7.4.6). Catalysed by nucleoside-diphosphate kinase: 106467743, nmdyn-D7, 106473054, 106477330.

## Reaction sequence 5 (genes listed for only part of it)
1) AMP => IMP. AMP + H2O <=> IMP + Ammonia (R00181, EC 3.5.4.6). Catalysed by AMP deaminase: 106457454, 106464703.
2) IMP => Inosine. IMP + H2O <=> Inosine + Orthophosphate (R01126, EC 3.1.3.5). Catalysed by 5'-nucleotidase: 106461380, Nt5b (106468134), 106478186, 106478895; 5'-nucleotidase: 106458993, 106459609.
3) From the substrate of step 1: AMP => Adenosine. AMP + H2O <=> Adenosine + Orthophosphate (R00183, EC 3.1.3.5). Catalysed by 5'-nucleotidase: 106461380, Nt5b, 106478186, 106478895; 5'-nucleotidase: 106458993, 106459609.
4) Adenosine => Inosine. Adenosine + H2O <=> Inosine + Ammonia (R01560, EC 3.5.4.4). Catalysed by adenosine deaminase: 106458766, 106467123, 106475209, 106476907.
5) Inosine <=> Hypoxanthine. Inosine + Orthophosphate <=> Hypoxanthine + alpha-D-Ribose 1-phosphate (R01863, EC 2.4.2.1). Catalysed by purine-nucleoside phosphorylase: 106461903, 106468369.
6) Hypoxanthine => Xanthine. Reaction R01768 or R01769. No gene is listed for this step.
7) Xanthine => Urate. Reaction R02103 or R02107. No gene is listed for this step.

## Reaction sequence 6 (genes listed for only part of it)
1) GMP => Guanosine. GMP + H2O <=> Guanosine + Orthophosphate (R01227, EC 3.1.3.5). Catalysed by 5'-nucleotidase: 106461380, Nt5b, 106478186, 106478895; 5'-nucleotidase: 106458993, 106459609.
2) Guanosine <=> Guanine. Guanosine + Orthophosphate <=> Guanine + alpha-D-Ribose 1-phosphate (R02147, EC 2.4.2.1). Catalysed by purine-nucleoside phosphorylase: 106461903, 106468369.
3) Guanine => Xanthine. Reaction R01676. No gene is listed for this step.
4) Xanthine => Urate. Reaction R02103 or R02107. No gene is listed for this step.

## Further reactions
- D-Ribose 5-phosphate => 5-Phospho-alpha-D-ribose 1-diphosphate. ATP + D-Ribose 5-phosphate <=> AMP + 5-Phospho-alpha-D-ribose 1-diphosphate (R01049, EC 2.7.6.1). Catalysed by ribose-phosphate pyrophosphokinase: 106469810, 106472079.
- 1-(5'-Phosphoribosyl)-5-amino-4-imidazolecarboxamide <=> 5-Amino-4-imidazolecarboxyamide. 1-(5'-Phosphoribosyl)-5-amino-4-imidazolecarboxamide + Diphosphate <=> 5-Amino-4-imidazolecarboxyamide + 5-Phospho-alpha-D-ribose 1-diphosphate (R04378, EC 2.4.2.7). Catalysed by adenine phosphoribosyltransferase: Aprt (106464574).
- Hypoxanthine => IMP. IMP + Diphosphate <=> Hypoxanthine + 5-Phospho-alpha-D-ribose 1-diphosphate (R01132, EC 2.4.2.8). Catalysed by hypoxanthine phosphoribosyltransferase: 106465795, 106466197, 106470884, 106478876.
- Adenine <=> Deoxyadenosine. Deoxyadenosine + Orthophosphate <=> Adenine + 2-Deoxy-D-ribose 1-phosphate (R02557, EC 2.4.2.1). Catalysed by purine-nucleoside phosphorylase: 106461903, 106468369.
- dAMP <=> dADP. ATP + dAMP <=> ADP + dADP (R01547, EC 2.7.4.3). Catalysed by adenylate kinase: 106459840, Ak2, 106473870; adenylate kinase: 106458376, 106473880.
- dAMP <=> Deoxyadenosine. dAMP + H2O <=> Deoxyadenosine + Orthophosphate (R02088, EC 3.1.3.5, 3.1.3.89). Catalysed by 5'-nucleotidase: 106461380, Nt5b, 106478186, 106478895; 5'-deoxynucleotidase: 106462070; 5'-nucleotidase: 106458993, 106459609.
- Deoxyadenosine => Deoxyinosine. Deoxyadenosine + H2O <=> Deoxyinosine + Ammonia (R02556, EC 3.5.4.4). Catalysed by adenosine deaminase: 106458766, 106467123, 106475209, 106476907.
- Deoxyinosine <=> Hypoxanthine. Deoxyinosine + Orthophosphate <=> Hypoxanthine + 2-Deoxy-D-ribose 1-phosphate (R02748, EC 2.4.2.1). Catalysed by purine-nucleoside phosphorylase: 106461903, 106468369.
- AMP <=> Adenine. AMP + Diphosphate <=> Adenine + 5-Phospho-alpha-D-ribose 1-diphosphate (R00190, EC 2.4.2.7). Catalysed by adenine phosphoribosyltransferase: Aprt.
- Adenosine <=> AMP. ATP + Adenosine <=> ADP + AMP (R00185, EC 2.7.1.20). Catalysed by adenosine kinase: 106467303, 106467305, 106472042.
- Adenosine <=> Adenine. Adenosine + Orthophosphate <=> Adenine + alpha-D-Ribose 1-phosphate (R01561, EC 2.4.2.1). Catalysed by purine-nucleoside phosphorylase: 106461903, 106468369.
- Xanthine => Xanthosine 5'-phosphate. Xanthosine 5'-phosphate + Diphosphate <=> Xanthine + 5-Phospho-alpha-D-ribose 1-diphosphate (R02142, EC 2.4.2.8). Catalysed by hypoxanthine phosphoribosyltransferase: 106465795, 106466197, 106470884, 106478876.
- Xanthosine 5'-phosphate => Xanthosine. Xanthosine 5'-phosphate + H2O <=> Xanthosine + Orthophosphate (R02719, EC 3.1.3.5). Catalysed by 5'-nucleotidase: 106461380, Nt5b, 106478186, 106478895; 5'-nucleotidase: 106458993, 106459609.
- Xanthosine <=> Xanthine. Xanthosine + Orthophosphate <=> Xanthine + alpha-D-Ribose 1-phosphate (R02297, EC 2.4.2.1). Catalysed by purine-nucleoside phosphorylase: 106461903, 106468369.
- Urea => HCO3- + Ammonia. Urea + 2 H2O <=> HCO3- + 2 Ammonia (R13420, EC 3.5.1.5). Catalysed by urease: 106471710.
- ATP => ADP. ATP + H2O <=> ADP + Orthophosphate (R00086, EC 3.6.1.15, 3.6.1.-). Catalysed by adenosinetriphosphatase: 106462603; nucleoside-triphosphatase: 106468781.
- ATP => AMP. ATP + H2O <=> AMP + Diphosphate (R00087, EC 3.6.1.9). Catalysed by ectonucleotide pyrophosphatase/phosphodiesterase family member 1/3: 106472339.
- ATP => 3',5'-Cyclic AMP. ATP <=> 3',5'-Cyclic AMP + Diphosphate (R00089, EC 4.6.1.1). Catalysed by adenylate cyclase 1: 106459518, 106459597, 106462092, 106466221, 106469035, 106471819; adenylate cyclase 2: 106465222, 106468404; adenylate cyclase 3: 106456994, 106468917; adenylate cyclase 6: 106465707, 106478879; adenylate cyclase 8: 106459888; adenylate cyclase 9: Ac13E (106463976).
- 3',5'-Cyclic AMP => AMP. 3',5'-Cyclic AMP + H2O <=> AMP (R00191, EC 3.1.4.17, 3.1.4.53). Catalysed by cAMP-specific phosphodiesterase 4: 106458457, 106459808, 106462717, 106463443, 106468212; dual 3',5'-cyclic-AMP and -GMP phosphodiesterase 11: 106457736, 106459918, 106462839, 106464936, 106467000, 106473569, 106475847; calcium/calmodulin-dependent 3',5'-cyclic nucleotide phosphodiesterase: 106461691, 106462186, 106462873, 106466596, 106474091, 106474285; cGMP-dependent 3',5'-cyclic phosphodiesterase: 106470164, 106478864; high affinity cAMP-specific 3',5'-cyclic phosphodiesterase 7: 106460273, 106470902; high affinity cAMP-specific and IBMX-insensitive 3',5'-cyclic phosphodiesterase 8: Pde8 (106459010), 106464503; cAMP and cAMP-inhibited cGMP 3',5'-cyclic phosphodiesterase 10: 106456929, 106457800, 106458408, 106470146, 106476421; cGMP-inhibited 3',5'-cyclic phosphodiesterase A: 106458239, 106461273.
- GMP => IMP. IMP + Ammonia + NADP+ <=> GMP + NADPH + H+ (R01134, EC 1.7.1.7). Catalysed by GMP reductase: 106460801, 106475134.
- Guanine => GMP. GMP + Diphosphate <=> Guanine + 5-Phospho-alpha-D-ribose 1-diphosphate (R01229, EC 2.4.2.8). Catalysed by hypoxanthine phosphoribosyltransferase: 106465795, 106466197, 106470884, 106478876.
- GDP => GMP. GDP + H2O <=> GMP + Orthophosphate (R00328, EC 3.6.1.6). Catalysed by ectonucleoside triphosphate diphosphohydrolase 5/6: 106469520, 106472858; soluble calcium-activated nucleotidase 1: 106459849.
- dGMP <=> Deoxyguanosine. dGMP + H2O <=> Deoxyguanosine + Orthophosphate (R01968, EC 3.1.3.5, 3.1.3.89). Catalysed by 5'-nucleotidase: 106461380, Nt5b, 106478186, 106478895; 5'-deoxynucleotidase: 106462070; 5'-nucleotidase: 106458993, 106459609.
- dGMP <=> dGDP. ATP + dGMP <=> ADP + dGDP (R02090, EC 2.7.4.8). Catalysed by guanylate kinase: 106457910, 106473615, 106476566.
- N6-Succino-2-amino-2'-deoxyadenylate => dZMP. N6-Succino-2-amino-2'-deoxyadenylate <=> dZMP + Fumarate (R12851, EC 4.3.2.2). Catalysed by adenylosuccinate lyase: Adsl.
- dZMP => dZDP. dZMP + ATP <=> dZDP + ADP (R12852, EC 2.7.4.8). Catalysed by guanylate kinase: 106457910, 106473615, 106476566.
- dZDP => dZTP. dZDP + ATP <=> dZTP + ADP (R12853, EC 2.7.4.6). Catalysed by nucleoside-diphosphate kinase: 106467743, nmdyn-D7, 106473054, 106477330.
- Deoxyguanosine <=> Guanine. Deoxyguanosine + Orthophosphate <=> Guanine + 2-Deoxy-D-ribose 1-phosphate (R01969, EC 2.4.2.1). Catalysed by purine-nucleoside phosphorylase: 106461903, 106468369.
- GTP => GMP. GTP + H2O <=> GMP + Diphosphate (R00426, EC 3.6.1.9). Catalysed by ectonucleotide pyrophosphatase/phosphodiesterase family member 1/3: 106472339.
- Guanosine 3'-diphosphate 5'-triphosphate <=> Guanosine 3',5'-bis(diphosphate). Guanosine 3'-diphosphate 5'-triphosphate + H2O <=> Guanosine 3',5'-bis(diphosphate) + Orthophosphate (R03409, EC 3.6.1.11). Catalysed by exopolyphosphatase: 106469611, 106476959.
- Guanosine 3',5'-bis(diphosphate) <=> GDP. Guanosine 3',5'-bis(diphosphate) + H2O <=> GDP + Diphosphate (R00336, EC 3.1.7.2). Catalysed by guanosine-3',5'-bis(diphosphate) 3'-pyrophosphohydrolase: Mesh1 (106469064).
- GTP => 3',5'-Cyclic GMP. GTP <=> 3',5'-Cyclic GMP + Diphosphate (R00434, EC 4.6.1.1, 4.6.1.2). Catalysed by guanylate cyclase, other: 106462795, 106465722, 106466571, 106468200; adenylate cyclase 1: 106459518, 106459597, 106462092, 106466221, 106469035, 106471819; adenylate cyclase 2: 106465222, 106468404; adenylate cyclase 3: 106456994, 106468917; adenylate cyclase 6: 106465707, 106478879; adenylate cyclase 8: 106459888; adenylate cyclase 9: Ac13E; guanylate cyclase soluble subunit beta: 106457963, 106470706, 106478898; guanylate cyclase 2F: 106463109, 106464738, 106473163; atrial natriuretic peptide receptor 1: 106457223, 106460518, 106462216, 106465121, 106465176, 106467522, 106467616, 106478224, 106478372; atrial natriuretic peptide receptor 2: 106472802.
- 3',5'-Cyclic GMP => GMP. 3',5'-Cyclic GMP + H2O <=> GMP (R01234, EC 3.1.4.17, 3.1.4.35). Catalysed by dual 3',5'-cyclic-AMP and -GMP phosphodiesterase 11: 106457736, 106459918, 106462839, 106464936, 106467000, 106473569, 106475847; calcium/calmodulin-dependent 3',5'-cyclic nucleotide phosphodiesterase: 106461691, 106462186, 106462873, 106466596, 106474091, 106474285; retinal rod rhodopsin-sensitive cGMP 3',5'-cyclic phosphodiesterase subunit delta: PrBP (106465169), 106467020, 106474149; cGMP-specific 3',5'-cyclic phosphodiesterase, invertebrate: 106463597; cGMP-dependent 3',5'-cyclic phosphodiesterase: 106470164, 106478864; cAMP and cAMP-inhibited cGMP 3',5'-cyclic phosphodiesterase 10: 106456929, 106457800, 106458408, 106470146, 106476421; cGMP-inhibited 3',5'-cyclic phosphodiesterase A: 106458239, 106461273.
- IDP <=> ITP. ATP + IDP <=> ADP + ITP (R00722, EC 2.7.4.6). Catalysed by nucleoside-diphosphate kinase: 106467743, nmdyn-D7, 106473054, 106477330.
- IDP => IMP. IDP + H2O <=> IMP + Orthophosphate (R00961, EC 3.6.1.6). Catalysed by ectonucleoside triphosphate diphosphohydrolase 5/6: 106469520, 106472858; soluble calcium-activated nucleotidase 1: 106459849.
- ADP-ribose => D-Ribose 5-phosphate. ADP-ribose + H2O <=> AMP + D-Ribose 5-phosphate (R01054, EC 3.6.1.13, 3.6.1.53). Catalysed by manganese-dependent ADP-ribose/CDP-alcohol diphosphatase: 106472354; ADP-ribose diphosphatase / 8-oxo-dGDP phosphatase / ADP-D-ribose pyrophosphorylase: 106467739; ADP-ribose diphosphatase: 106465454.
- alpha-D-Ribose 1-phosphate <=> D-Ribose 5-phosphate (R01057, EC 5.4.2.2). Catalysed by phosphoglucomutase: Pgm1 (106466774).
- dIDP <=> dITP. ATP + dIDP <=> ADP + dITP (R03530, EC 2.7.4.6). Catalysed by nucleoside-diphosphate kinase: 106467743, nmdyn-D7, 106473054, 106477330.
- Sulfate => Adenylyl sulfate. ATP + Sulfate <=> Diphosphate + Adenylyl sulfate (R00529, EC 2.7.7.4). Catalysed by 3'-phosphoadenosine 5'-phosphosulfate synthase: 106465531, 106468673.
- Adenylyl sulfate => 3'-Phosphoadenylyl sulfate. ATP + Adenylyl sulfate <=> ADP + 3'-Phosphoadenylyl sulfate (R00509, EC 2.7.1.25). Catalysed by 3'-phosphoadenosine 5'-phosphosulfate synthase: 106465531, 106468673.

This pathway is Purine metabolism - Limulus polyphemus (Atlantic horseshoe crab).
KEGG pathway lpol00230
Class: Metabolism > Nucleotide metabolism

## Modules complete in this genome
- De novo purine biosynthesis, PRPP + glutamine => IMP (M00048)
- Adenine ribonucleotide biosynthesis, IMP => ADP,ATP (M00049)
- Guanine ribonucleotide biosynthesis, IMP => GDP,GTP (M00050)
- Deoxyribonucleotide biosynthesis, ADP/GDP/CDP/UDP => dATP/dGTP/dCTP/dUTP (M00053)
- PRPP biosynthesis, ribose-5P => PRPP (M00005)
